One subsystem of 9691 (GEMsforTrophicLevels), a genome-scale metabolic model of Panthera pardus: 8 reactions and 7 genes.

reaction | equation | compartment | EC | gene rule | PMID
HMR_3027 | L-carnitine [cytosol] + malonyl-carnitin [peroxisome] ⇌ L-carnitine [peroxisome] + malonyl-carnitin [cytosol] | several | - | - | 14598172, 18406340, 6361812, 8132483, 1735445, 1988962, 2351134, 2355017, 7892212
HMR_3028 | CoA + malonyl-carnitin ⇌ L-carnitine + malonyl-CoA | peroxisome | 2.3.1.21 | CPT1C or CPT1B or CPT1A | 1735445, 1988962, 2355017, 6361812, 7892212
HMR_3029 | L-carnitine [cytosol] + O-acetylcarnitine [peroxisome] ⇌ L-carnitine [peroxisome] + O-acetylcarnitine [cytosol] | several | - | CRAT | 14598172, 1735445, 18406340, 1988962, 2351134, 2355017, 6361812, 7892212, 8132483
HMR_3030 | CoA + O-acetylcarnitine ⇌ acetyl-CoA + L-carnitine | peroxisome | 2.3.1.7 | CRAT | 2351134, 12562770, 14598172, 6361812, 8132483
HMR_3033 | L-carnitine [cytosol] + L-octanoylcarnitine [peroxisome] ⇌ L-carnitine [peroxisome] + L-octanoylcarnitine [cytosol] | several | - | SLC25A20 or SLC25A29 | 14598172, 18406340, 6361812, 8132483, 1735445, 1988962, 2351134, 2355017, 7892212
HMR_3034 | CoA + L-octanoylcarnitine ⇌ L-carnitine + octanoyl-CoA | peroxisome | 2.3.1.137 | CROT | 1735445, 1988962, 2355017, 6361812, 7892212
HMR_3035 | L-carnitine [cytosol] + O-propanoylcarnitine [peroxisome] ⇌ L-carnitine [peroxisome] + O-propanoylcarnitine [cytosol] | several | - | SLC25A20 or SLC25A29 | -
HMR_3037 | CoA + O-propanoylcarnitine ⇌ L-carnitine + propanoyl-CoA | peroxisome | 2.3.1.137 | CRAT | 2351134, 12562770

Subsystem: Carnitine shuttle (peroxisomal)